2608404.3 (emmamglass/ProbioticsAndWomensHealth), a genome-scale metabolic model of Prevotella vespertina: subsystems with one or two reactions
The model file names no subsystems; reactions are grouped by the subsystem or pathway that their identifiers have in BiGG, VMH, KEGG or MetaCyc, so a group may be only a fragment of its pathway.
Gene identifiers with a prefix, such as pgb:H744_1c1641, appear to be sequence matches in KEGG and can belong to other species.

- 3-Oxostearoyl-CoA + NADPH + H+ <-> 3-Hydroxystearoyl-CoA + NADP in the cytosol. rxn07573 (EC 1.1.1.-), encoded by pgb:H744_1c1641 or pje:CRM71_10855 or dwd:DSCW_59060.
Subsystem: Biosynthesis of unsaturated fatty acids

- 2 GSH + 15(S)-HPETE -> Oxidized glutathione + 15(S)-HETE + H2O in the cytosol. Glutathione: 15-HPETE oxidoreductase (EC 1.11.1.9), encoded by pmz:HMPREF0659_A5081 or pje:CRM71_05055 or pdn:HMPREF9137_0089.
- 5(S)-HPETE + 2 GSH -> 5-HETE + H2O + Oxidized glutathione in the cytosol. Glutathione: 5-HPETE oxidoreductase (EC 1.11.1.9), encoded by pmz:HMPREF0659_A5081 or pje:CRM71_05055 or pdn:HMPREF9137_0089.
Subsystem: Arachidonic acid metabolism

- Plasmenylethanolamine + H2O <-> Aminoethanol + 2-Acyl-1-(1-alkenyl)-sn-glycero-3-phosphate + H+ in the cytosol. R07385 (EC 3.1.4.4), encoded by wpi:WP0454.
Subsystem: Ether lipid metabolism

- Phosphate + Acetyl-CoA <-> Acetylphosphate + CoA in the cytosol. Acetyl-Coa:Phosphate Acetyltransferase (EC 2.3.1.8), encoded by pje:CRM71_07170.
- ATP + Acetate <-> ADP + Acetylphosphate in the cytosol. Acetate Kinase (Ec:2.7.2.1) (EC 2.7.2.15), encoded by pdn:HMPREF9137_0319.
Subsystem: Taurine and hypotaurine metabolism

- GM2 + H2O <-> N-Acetyl-beta-D-galactosamine + GM3 in the cytosol. N-Acetyl-D-galactosaminyl-(N-acetylneuraminyl)-D-galactosyl-D- glucosylceramide N-acetylhexosaminohydrolase (EC 3.2.1.52), encoded by pmz:HMPREF0659_A5457 or fbe:FF125_09250 or alq:C7Y71_005780 or pje:CRM71_15515 or pmz:HMPREF0659_A7194 or gdj:Gdia_1396 or stv:V470_10735.
Subsystem: Glycosphingolipid biosynthesis - ganglio series

- 3-Fumarylpyruvate + H2O -> Fumarate + Pyruvate + H+ in the cytosol. 3-Fumarylpyruvate Fumarylhydrolase (EC 3.7.1.-, 3.7.1.20, 3.7.1.5), encoded by bfb:VU15_18020.
Subsystem: Tyrosine metabolism

- Ethyne + H2O + ATP + H+ + Reducedferredoxin <-> Ethylene + ADP + Phosphate + Oxidizedferredoxin in the cytosol. Reduced Ferredoxin:Acetylene Oxidoreductase (Atp-Hydrolysing) (EC 1.18.6.1), encoded by cki:Calkr_1798.
Subsystem: Chloroalkane and chloroalkene degradation

- N-Cyclohexylformamide + H+ <-> Cyclohexyl isocyanide + H2O in the cytosol. N-cyclohexylformamide hydro-lyase (EC 4.2.1.103), encoded by rgl:CS053_12030 or rhz:RHPLAN_36830.
Subsystem: Caprolactam degradation

- CMP-KDO + kdo2-lipid iva <-> Kdo3-lipid IVA + CMP + H+ in the cytosol. Cmp-3-Deoxy-D-Manno-Oct-2-Ulosonate:(Kdo)2-Lipid Iva 3-Deoxy-D-Manno-Oct-2-Ulosonate Transferase [(2->8) Glycosidic Bond-Forming] (EC 2.4.99.14), encoded by afd:Alfi_0259 or hhl:Halha_2401.
Subsystem: Kdo transfer to lipid IVA III (Chlamydia)

- 4-Methylcatechol + O2 -> 2-Hydroxy-5-methyl-cis,cis-muconic semialdehyde + H+ in the cytosol. 4-Methylcatechol:oxygen 2,3-oxidoreductase(decyclizing) (EC 1.13.11.2), encoded by sdj:NCTC13534_00262.
- 3-Methylcatechol + O2 -> 2-Hydroxy-6-oxo-hept-2,4-dienoate + H+ in the cytosol. 3-Methylcatechol:oxygen 2,3-oxidoreductase(decyclizing) (EC 1.13.11.2), encoded by sdj:NCTC13534_00262.
Subsystem: Xylene degradation

- o-Aminomuconate + H2O -> 4-Oxalocrotonate + NH3 in the cytosol. 2-Aminomuconate Aminohydrolase (EC 3.5.99.5), encoded by wma:WM2015_1462.
- Indole-3-acetamide + H2O -> Indoleacetate + NH3 in the cytosol. Indole Acetamide Hydrolase (EC 3.5.1.4), encoded by lagg:B0E33_10030 or paln:B0W48_07180.
Subsystem: Tryptophan metabolism

- 5-Fluoromuconolactone + H2O <-> F- + 2 H+ + Maleylacetate in the cytosol. 5-fluoromuconolactone lactonohydrolase (EC 3.1.1.45), encoded by thc:TCCBUS3UF1_17280.
- 4-Fluoromuconolactone + H2O <-> 2 H+ + F- + Maleylacetate in the cytosol. 4-fluoromuconolactone lactonohydrolase (EC 3.1.1.45), encoded by thc:TCCBUS3UF1_17280.
Subsystem: Fluorobenzoate degradation

- UDP-N-acetylglucosamine + Undecaprenylphosphate <-> Undecaprenyl diphospho N-acetyl-glucosamine + UMP in the cytosol. Udp-N-Acetyl-D-Glucosamine:Undecaprenyl-Phosphate N-Acetyl-D-Glucosamine Phosphotransferase (EC 2.7.8.33), encoded by pje:CRM71_12900 or ffa:FFWV33_16615 or gur:Gura_3046.
Subsystem: enterobacterial common antigen biosynthesis

- dTDP-3-amino-3,6-dideoxy-alpha-D-galactopyranose + 2-Oxoglutarate <-> TDP-3-keto-6-deoxy--alphaD-galactose + L-Glutamate in the cytosol. Dtdp-3-Amino-3,6-Dideoxy-Alpha-D-Galactopyranose:2-Oxoglutarate Aminotransferase (EC 2.6.1.90), encoded by ag:AAS55722.
- dTDP-4-oxo-6-deoxy-D-glucose <-> TDP-3-keto-6-deoxy--alphaD-galactose in the cytosol. Dtdp-4-Dehydro-6-Deoxy-Alpha-D-Glucopyranose:Dtdp-3-Dehydro-6-Deoxy-Alpha-D-Galactopyranose Isomerase (EC 5.3.2.3), encoded by ag:AAS55720.
Subsystem: dTDP-3-acetamido-alpha-D-fucose biosynthesis

- H+ + H2CO3 <-> H2O + CO2 in the cytosol. Carbonic acid hydro-lyase (EC 4.2.1.1), encoded by pmz:HMPREF0659_A6619.
Subsystem: cyanate degradation

- Dolichyl phosphate + H+ + GDP-mannose <-> Dolichyl phosphate D-mannose + GDP in the cytosol. GDPmannose:dolichyl-phosphate O-beta-D-mannosyltransferase (EC 2.4.1.83), encoded by pfus:ADJ77_01465 or mmq:MmarC5_1627.
Subsystem: N-Glycan biosynthesis

- D-Ribulose5-phosphate <-> D-Arabinose5-phosphate in the cytosol. D-Arabinose-5-Phosphate Aldose-Ketose-Isomerase (EC 5.3.1.13), encoded by pdn:HMPREF9137_1182.
Subsystem: superpathway of (Kdo)2-lipid A biosynthesis

- 3-Ketolactose + H2O <-> beta-D-Glucose + 3-Keto-beta-D-galactose in the cytosol. 3-Ketolactose Hydrolase (EC 3.2.1.23), encoded by alus:STSP2_02529 or pmz:HMPREF0659_A6982 or lrs:PX52LOC_03356 or pfus:ADJ77_01075.
Subsystem: lactose degradation II

- Molybdate + 5'-O-{[({[(5aR,8R,9aR)-2-amino-4-oxo-6-sulfanyl-7-sulfido-3,5,5a,8,9a,10-hexahydro-4H-pyrano[3,2-g]pteridin-8-yl]methoxy}phosphinato)oxy]phosphinato}adenosine + H+ <-> Mo-molybdopterin + H2O + AMP in the cytosol. Adenylyl-Molybdopterin:Molybdate Molybdate Transferase (Amp-Forming) (EC 2.10.1.1), encoded by iva:Isova_2221 or aai:AARI_04680 or csq:CSCA_2750.
Subsystem: molybdenum cofactor biosynthesis

- Ribitol 5-phosphate + CTP <-> CDP-ribitol + PPi in the cytosol. CTP:D-ribitol-5-phosphate cytidylyltransferase (EC 2.7.7.40), encoded by pfus:ADJ77_05220.
- L-ribulose-5-phosphate <-> D-Xylulose5-phosphate in the cytosol. L-ribulose-5-phosphate 4-epimerase (EC 5.1.3.4), encoded by myr:MYRA21_3191.
Subsystem: Pentose and glucuronate interconversions

- FMNH2 + NAD <-> NADH + FMN + H+ in the cytosol. FMNH2:NAD+ oxidoreductase (EC 1.5.1.-, 1.5.1.29, 1.5.1.39), encoded by pdn:HMPREF9137_2494 or mpi:Mpet_2012.
- NADPH + FMN + H+ <-> NADP + FMNH2 in the cytosol. FMN reductase (EC 1.5.1.-, 1.5.1.29, 1.5.1.38), encoded by pdn:HMPREF9137_2494 or mpi:Mpet_2012.
Subsystem: Butirosin and neomycin biosynthesis

- O-Acetyl-L-serine + Selenide <-> Selenocysteine + Acetate in the cytosol. O3-Acetyl-L-serine acetate-lyase (adding hydrogen sulfide) (EC 2.5.1.47), encoded by pfla:Pflav_073950 or pmz:HMPREF0659_A6111.
Subsystem: superpathway of seleno-compound metabolism

- Clavulanate-9-aldehyde + NADPH + H+ <-> Clavulanate + NADP in the cytosol. clavulanate:NADP+ oxidoreductase, encoded by sclf:BB341_07840.
Subsystem: Clavulanic acid biosynthesis

- Aminofructose 6-phosphate + ribose-5-phosphate <-> Iminoerythrose 4-phosphate + Sedoheptulose7-phosphate in the cytosol. 1-deoxy-1-imino-D-erythrose 4-phosphate synthase (EC 2.2.1.1), encoded by pmz:HMPREF0659_A6472.
Subsystem: Biosynthesis of ansamycins

- D-fructose-6-phosphate + Glyceraldehyde3-phosphate <-> D-Erythrose4-phosphate + D-Xylulose5-phosphate in the cytosol. Transketolase, Putative (EC 2.2.1.1), encoded by pmz:HMPREF0659_A6472.
- Glycerone-phosphate + D-Erythrose4-phosphate <-> Sedoheptulose 1,7-bisphosphate in the cytosol. Sedoheptulose 1,7-Bisphosphate D-Glyceraldehyde-3-Phosphate-Lyase (EC 4.1.2.-, 4.1.2.13), encoded by pje:CRM71_02050.
Subsystem: Carbon fixation in photosynthetic organisms

- NAD + CoA + Pyruvate <-> NADH + CO2 + Acetyl-CoA in the cytosol. Pyruvate Dehydrogenase (EC 1.2.1.-, 1.2.1.M10, 1.2.4.1), encoded by pfus:ADJ77_08390.
Subsystem: pyruvate fermentation to acetate and lactate I

- NAD + CoA + 2-Oxoglutarate <-> NADH + CO2 + Succinyl-CoA in the cytosol. 2-Oxoglutarate dehydrogenase complex (EC 1.2.1.M9, 1.2.4.2, 1.8.1.4), encoded by pfus:ADJ77_08390.
Subsystem: superpathway of cytosolic glycolysis (plants), pyruvate dehydrogenase and TCA cycle

- Apoprotein + Octanoyl-ACP <-> Protein N6-(octanoyl)lysine + H+ + ACP in the cytosol. octanoyl-[acp]:protein N6-octanoyltransferase (EC 2.3.1.181), encoded by pcre:NCTC12858_00622.
Subsystem: Lipoic acid metabolism

- Benzamide + H2O -> Benzoate + NH3 in the cytosol. Acylamide aminohydrolase (EC 3.5.1.4), encoded by lagg:B0E33_10030.
Subsystem: Aminobenzoate degradation

- L-Histidinol + NAD <-> NADH + H+ + L-Histidinal in the cytosol. Histidinol dehydrogenase (EC 1.1.1.23), encoded by tpi:TREPR_3204.
- L-Histidinal + H2O + NAD <-> L-Histidine + NADH + 2 H+ in the cytosol. Histidinal dehydrogenase (EC 1.1.1.23), encoded by tpi:TREPR_3204.
Subsystem: Histidine metabolism

- H2O + Acetyl-CoA + 3-Methyl-2-oxobutanoate -> 2-Isopropylmalate + CoA + H+ in the cytosol. 2-Isopropylmalate Synthase (EC 2.3.3.13, 4.1.3.12), encoded by acel:acsn021_37080.
- Pyruvate + H+ + 2-Oxobutyrate <-> CO2 + 2-Aceto-2-hydroxybutanoate in the cytosol. Pyruvate:2-Oxobutanoate Acetaldehydetransferase (Decarboxylating) (EC 2.2.1.6), no gene assigned.
Subsystem: Valine, leucine and isoleucine biosynthesis

- Fosfonet + H2O -> Phosphate + Acetate + H+ in the cytosol. Phosphonoacetate phosphonohydrolase (EC 3.11.1.2), encoded by smaz:LH19_15825.
Subsystem: Phosphonate and phosphinate metabolism

- Itaconate + ATP + CoA <-> Itaconyl-CoA + ADP + Phosphate in the cytosol. Itaconate--CoA ligase (ADP-forming) (EC 6.2.1.5), encoded by pje:CRM71_03865 or pmz:HMPREF0659_A5760.
Subsystem: C5-Branched dibasic acid metabolism

- L-Alanine <-> D-Alanine in the cytosol. ALAR (EC 5.1.1.1), encoded by aps:CFPG_122.
- ATP + 2 D-Alanine -> ADP + Phosphate + H+ + Ala-Ala in the cytosol. ALAALAr (EC 6.3.2.4), encoded by kol:Kole_0926 or pdn:HMPREF9137_0399 or hhy:Halhy_2387.
Subsystem: D-Alanine metabolism

- (S)-4-Hydroxymandelate + FMN <-> 4-Hydroxybenzoylformate + FMNH2 in the cytosol. rxn04482, encoded by pje:CRM71_07770.
Subsystem: Biosynthesis of vancomycin group antibiotics

- (R)-3-Hydroxyacyl-CoA + NADP <-> 3-Oxoacyl-CoA + NADPH + H+ in the cytosol. (3R)-3-Hydroxyacyl-CoA:NADP+ oxidoreductase (EC 1.1.1.330, 1.1.1.36), encoded by hbe:BEI_3290.
Subsystem: Fatty acid elongation

- DPG + H2O <-> Phosphate + 2-Phospho-D-glycerate in the cytosol. Mipp1 (EC 3.1.3.80), encoded by fpp:FPB0191_00112.
Subsystem: Rapoport-Luebering glycolytic shunt

- 5-Hydroxyferuloyl-CoA + S-Adenosyl-L-methionine <-> Sinapoyl-CoA + S-Adenosyl-homocysteine + H+ in the cytosol. S-Adenosyl-L-Methionine:Caffeoyl-Coa 3-O-Methyltransferase (EC 2.1.1.104), encoded by pje:CRM71_07800.
Subsystem: Phenylpropanoid biosynthesis

- 6 Reduced-flavodoxins + H2O + ATP + 7 H+ + N2 <-> 6 Oxidized-flavodoxins + ADP + Phosphate + 2 NH3 in the cytosol. Reduced Flavodoxin:Dinitrogen Oxidoreductase (Atp-Hydrolysing) (EC 1.19.6.1), no gene assigned.
Subsystem: nitrogen fixation II (flavodoxin)

- 2 Reduced-ferredoxins + 3 H+ + H2S + L-Aspartate4-semialdehyde <-> 2 Oxidized-ferredoxins + H2O + Homocysteine in the cytosol. rxn41427_c (EC 2.8.1.m), no gene assigned.
Subsystem: L-methionine biosynthesis IV (archaea)

- 2 Fe2+ [extracellular] <-> 2 Fe2+ [cytosol]. RXN-9458.ce, no gene assigned.
Subsystem: iron reduction and absorption

- 2 NO <-> O2 + N2 in the cytosol. R09996, no gene assigned.
Subsystem: nitrite-dependent anaerobic methane oxidation

- Pyruvate + L-Aspartate4-semialdehyde -> Dihydrodipicolinate + 2 H2O + H+ in the cytosol. L-Aspartate-4-Semialdehyde Hydro-Lyase (Adding Pyruvate And Cyclizing) (EC 4.2.1.52), no gene assigned.
Subsystem: L-lysine biosynthesis I

- 2 H2O + NH3 + 6 Oxidized-ferredoxins <-> 7 H+ + Nitrite + 6 Reduced-ferredoxins in the cytosol. Ferredoxin-Nitrite Reductase (EC 1.7.7.1), no gene assigned.
Subsystem: nitrate reduction II (assimilatory)

- D-Glucose [extracellular] + H+ [extracellular] <-> D-Glucose [cytosol] + H+ [cytosol]. D-glucose transport in via proton symport, no gene assigned.
Subsystem: 1,3-propanediol biosynthesis (engineered)

- 3 H2O + H2S + 6 Oxidized-ferredoxins <-> 6 H+ + Sulfite + 6 Reduced-ferredoxins in the cytosol. SULFITE-REDUCTASE-FERREDOXIN-RXN (EC 1.8.7.1), no gene assigned.
Subsystem: assimilatory sulfate reduction II